One subsystem of Gut microbiome atlas model msp_1236, a genome-scale metabolic model of unclassified Lachnoclostridium (metagenomic species pangenome msp_1236): 10 reactions.
The model file names no subsystems; reactions are grouped by the subsystem or pathway that their identifiers have in BiGG, VMH, KEGG or MetaCyc, so a group may be only a fragment of its pathway.

reaction | equation | compartment | EC | gene rule | PMID
Glycerol:NAD+ oxidoreductase | NADH + H+ + Glycerone -> NAD + Glycerol | cytosol | 1.1.1.6 | - | -
Glycerol:NAD+ oxidoreductase | NADH + H+ + D-Glyceraldehyde -> NAD + Glycerol | cytosol | 1.1.1.1, 1.1.1.2, 1.1.1.21, 1.1.1.72 | - | -
Glycerol:NADP+ oxidoreductase | NADPH + H+ + D-Glyceraldehyde -> NADP + Glycerol | cytosol | 1.1.1.1, 1.1.1.2, 1.1.1.21, 1.1.1.72 | - | -
acyl-CoA:sn-glycerol-3-phosphate 1-O-acyltransferase | Glycerol-3-phosphate + Acyl-CoA -> CoA + 1-Acyl-sn-glycerol 3-phosphate | cytosol | 2.3.1.15 | - | -
1-acylglycerol-3-phosphate O-acyltransferase | 1-Acyl-sn-glycerol 3-phosphate + Acyl-CoA -> CoA + 1,2-diacyl-sn-glycerol 3-phosphate | cytosol | 2.3.1.51 | - | -
ATP:1,2-diacylglycerol 3-phosphotransferase | ATP + 1,2-Diacyl-sn-glycerol -> ADP + 1,2-diacyl-sn-glycerol 3-phosphate | cytosol | 2.7.1.107 | - | -
1,2-Diacyl-sn-glycerol acylhydrolase | H2O + 1,2-Diacyl-sn-glycerol -> Carboxylic acid + H+ + Glyceride | cytosol | 3.1.1.3, 3.1.1.79 | - | -
Glycerol-ester acylhydrolase | H2O + Glyceride -> Carboxylic acid + H+ + Glycerol | cytosol | 3.1.1.23, 3.1.1.79 | - | -
UDPglucose:1,2-diacylglycerol 3-D-glucosyltransferase | UDP-glucose + 1,2-Diacyl-sn-glycerol <-> UDP + Glcbeta1->3acyl2Gro | cytosol | 2.4.1.157 | - | -
Digalactosyl-diacylglycerol galactohydrolase | H2O + DGDG -> Galactose + MGDG | cytosol | 3.2.1.22 | - | -

Subsystem: Glycerolipid metabolism